Lipopolysaccharide biosynthesis in Marinobacter guineae

Class: Bacterial outer membrane biogenesis. Proteins placed by automatic annotation (unreviewed entries).

Member: 3-deoxy-8-phosphooctulonate synthase (EC 2.5.1.55). Genes: kdsA (CLH62_19965, A0A2G1VAF3)
  D-arabinose 5-phosphate + phosphoenolpyruvate + H2O = 3-deoxy-alpha-D-manno-2-octulosonate-8-phosphate + phosphate [RHEA:14053]
Member: Kdo2-lipid IVA acyltransferase (EC 2.3.1.241). Genes: lpxL (CLH62_19150, A0A2G1VAX8)
  an alpha-Kdo-(2->4)-alpha-Kdo-(2->6)-lipid IVA + a fatty acyl-[ACP] = an alpha-Kdo-(2->4)-alpha-Kdo-(2->6)-(acyl)-lipid IVA + holo-[ACP] [RHEA:69396]
